Carbohydrate-active enzymes of one genome, by CAZy family (locus or protein name [GenBank protein]).
Glycoside Hydrolases (GH) in 3 proteins; GlycosylTransferases (GT) in 27 proteins; Carbohydrate Esterases (CE) in 1 proteins; Carbohydrate-Binding Modules (CBM) in 1 proteins

GH23 (1): D2C87_02080 [QEF20758.1]
GH23+CBM50 (1): D2C87_05385 [QEF21339.1]
GH33 (1): D2C87_02410 [QEF20815.1]
GT2 (1): D2C87_04760 [QEF21237.1]
GT4 (1): D2C87_00225 [QEF20453.1]
GT8 (7): D2C87_07885 [QEF21785.1]; D2C87_04475 [QEF21185.1]; D2C87_06340 [QEF21509.1]; D2C87_04220 (fragment) [QEF21139.1]; D2C87_00855 [QEF21821.1]; D2C87_04215 (fragment) [QEF21138.1]; D2C87_07880 [QEF21784.1]
GT9 (3): D2C87_06915 [QEF21612.1]; D2C87_07435 (WaaF) [QEF21703.1]; D2C87_03830 (WaaC) [QEF21076.1]
GT10 (2): D2C87_02050 [QEF20753.1]; D2C87_00010 [QEF20416.1]
GT11 (2): D2C87_04800 (fragment) [QEF21245.1]; D2C87_04805 (fragment) [QEF21246.1]
GT19 (1): D2C87_00955 [QEF20564.1]
GT25 (3): D2C87_02215 [QEF20781.1]; D2C87_01150 [QEF20601.1]; D2C87_01260 [QEF20622.1]
GT28 (1): D2C87_07625 (MurG) [QEF21738.1]
GT30 (1): D2C87_00465 [QEF20485.1]
GT51 (1): D2C87_02320 [QEF20800.1]
GT119 (2): D2C87_01585 [QEF21827.1]; D2C87_05445 [QEF21350.1]
GT121 (1): D2C87_03190 [QEF20955.1]
GTnc (1): D2C87_03580 [QEF21029.1]
CE11 (1): D2C87_03255 (LpxC) [QEF20968.1]

Name of this entry: Helicobacter pylori C-Mx-2010-12.